Bifidobacterium breve 082W48
============================

Carbohydrate-active enzymes of this genome, by CAZy family (locus or protein name [GenBank protein]).
Taxonomy ID: 1685
Lineage: cellular organisms; Bacteria; Bacillati; Actinomycetota; Actinomycetes; Bifidobacteriales; Bifidobacteriaceae; Bifidobacterium
Glycoside Hydrolases (GH) in 53 proteins; GlycosylTransferases (GT) in 26 proteins; Carbohydrate Esterases (CE) in 2 proteins; Carbohydrate-Binding Modules (CBM) in 9 proteins

GH1
  BB082W48_0124 [AUD96371.1]
  BB082W48_1676 [AUD97896.1]
GH2
  BB082W48_0010 [AUD96264.1]
  BB082W48_1566 [AUD97786.1]
GH3
  BB082W48_1496 [AUD97716.1]
  BB082W48_1910 (fragment) [AUD98121.1]
  BB082W48_0715 [AUD96954.1]
  BB082W48_1221 [AUD97446.1]
GH5
  BB082W48_1492 [AUD97712.1]
  BB082W48_1222 [AUD97447.1]
GH13
  BB082W48_1868 [AUD98081.1]
  BB082W48_0029 (fragment) [AUD96281.1]
  BB082W48_0126 [AUD96373.1]
  BB082W48_0114 [AUD96362.1]
  BB082W48_0309 [AUD96553.1]
  BB082W48_0531 [AUD96773.1]
  BB082W48_0132 (fragment) [AUD96379.1]
  BB082W48_0346 (fragment) [AUD96590.1]
  BB082W48_0031 (fragment) [AUD96283.1]
  BB082W48_0843 [AUD97079.1]
  BB082W48_0030 (fragment) [AUD96282.1]
GH13+CBM25+CBM41+CBM41+CBM48+GH13
  BB082W48_0138 [AUD96385.1]
GH18+CBM5
  BB082W48_0616 [AUD96856.1]
GH20
  BB082W48_1572 [AUD97792.1]
GH25
  BB082W48_1824 [AUD98041.1]
GH31
  BB082W48_0026 [AUD96278.1]
GH32
  BB082W48_1399 [AUD97622.1]
  BB082W48_0024 [AUD96276.1]
GH33
  BB082W48_0178 [AUD96425.1]
GH36
  BB082W48_1873 [AUD98086.1]
  BB082W48_0299 [AUD96543.1]
GH38
  BB082W48_1226 [AUD97451.1]
  BB082W48_1227 [AUD97452.1]
GH42
  BB082W48_0411 [AUD96654.1]
  BB082W48_0502 [AUD96745.1]
GH43
  BB082W48_1835 (fragment) [AUD98052.1]
GH53+CBM61
  BB082W48_0413 [AUD96656.1]
GH77
  BB082W48_0131 [AUD96378.1]
  BB082W48_1671 [AUD97891.1]
GH85
  BB082W48_1220 [AUD97445.1]
GH95
  BB082W48_1368 [AUD97592.1]
GH112
  BB082W48_1602 [AUD97822.1]
GH125
  BB082W48_1217 [AUD97442.1]
GH127
  BB082W48_0259 (fragment) [AUD96503.1]
GH129
  BB082W48_0917 [AUD97152.1]
GH172
  BB082W48_0039 [AUD96290.1]
GH176
  BB082W48_1790 [AUD98008.1]
GH184
  BB082W48_0857 [AUD97093.1]
GHnc
  BB082W48_0450 [AUD96693.1]
  BB082W48_1155 [AUD97380.1]
GT2
  BB082W48_1559 [AUD97779.1]
  BB082W48_0427 [AUD96670.1]
  BB082W48_0615 [AUD96855.1]
  BB082W48_1402 [AUD97625.1]
  BB082W48_0094 [AUD96344.1]
  BB082W48_1557 [AUD97777.1]
  BB082W48_1904 [AUD98116.1]
  BB082W48_1811 [AUD98028.1]
  BB082W48_0246 [AUD96490.1]
  BB082W48_0424 [AUD96667.1]
  BB082W48_1821 [AUD98038.1]
GT2+GT2+GT2
  BB082W48_1814 [AUD98031.1]
GT4
  BB082W48_0919 [AUD97154.1]
  BB082W48_0421 [AUD96664.1]
  BB082W48_0579 [AUD96821.1]
  BB082W48_0052 [AUD96303.1]
  BB082W48_0422 [AUD96665.1]
GT28
  BB082W48_1337 [AUD97561.1]
GT35
  BB082W48_0070 [AUD96320.1]
  BB082W48_0823 (fragment) [AUD97060.1]
GT51
  BB082W48_0461 [AUD96704.1]
  BB082W48_0184 [AUD96431.1]
GT119
  BB082W48_1338 [AUD97562.1]
  BB082W48_0080 [AUD96330.1]
GT122
  BB082W48_0429 [AUD96672.1]
GTnc
  BB082W48_0735 [AUD96974.1]
CE9
  BB082W48_0824 [AUD97061.1]
  BB082W48_1327 [AUD97551.1]
CBM48+GH13
  BB082W48_1668 [AUD97888.1]
  BB082W48_0742 [AUD96981.1]
  BB082W48_0759 [AUD96998.1]
CBM50
  BB082W48_1350 [AUD97574.1]